Pathway: Carbon fixation pathways in prokaryotes - Thalassovita mediterranea
KEGG pathway tmd00720
Organism: Thalassovita mediterranea (Prokaryotes > Bacteria > Alphaproteobacteria > Thalassovita)
Derived from the reference map by orthology, which does not show that the pathway is active here.
Class: Metabolism > Energy metabolism

[Reductive citrate cycle (Arnon-Buchanan cycle) (module M00173, partly present)]
Step 1: Acetyl-CoA => Pyruvate. Reaction R01196 or R10866. No gene is listed for this step.
Step 2: Pyruvate => Phosphoenolpyruvate. ATP + Pyruvate + Orthophosphate <=> AMP + Phosphoenolpyruvate + Diphosphate (R00206, EC 2.7.9.1). Catalysed by pyruvate, orthophosphate dikinase: ppdK (KUV46_01100).
Step 3: Phosphoenolpyruvate => Oxaloacetate. Orthophosphate + Oxaloacetate <=> H2O + Phosphoenolpyruvate + CO2 (R00345, EC 4.1.1.31). Catalysed by phosphoenolpyruvate carboxylase: KUV46_10310.
Step 4: Oxaloacetate => (S)-Malate. (S)-Malate + NAD+ <=> Oxaloacetate + NADH + H+ (R00342, EC 1.1.1.37). Catalysed by malate dehydrogenase: KUV46_11225.
Step 5: (S)-Malate <=> Fumarate. (S)-Malate <=> Fumarate + H2O (R01082, EC 4.2.1.2). Catalysed by fumarate hydratase, class II: fumC (KUV46_02805).
Step 6: Fumarate <=> Succinate. Quinone + Succinate <=> Hydroquinone + Fumarate (R02164, EC 1.3.5.1). Catalysed by succinate dehydrogenase flavoprotein subunit: sdhA (KUV46_05655); succinate dehydrogenase iron-sulfur subunit: KUV46_05645; succinate dehydrogenase cytochrome b subunit: sdhC (KUV46_05665); succinate dehydrogenase membrane anchor subunit: sdhD (KUV46_05660).
Step 7: Succinate => Succinyl-CoA. ATP + Succinate + CoA <=> ADP + Orthophosphate + Succinyl-CoA (R00405, EC 6.2.1.5). Catalysed by succinyl-CoA synthetase alpha subunit: sucD (KUV46_05555); succinyl-CoA synthetase beta subunit: sucC (KUV46_05560).
Step 8: Succinyl-CoA => 2-Oxoglutarate. Reaction R01197. No gene is listed for this step.
Step 9: 2-Oxoglutarate => Isocitrate. Isocitrate + NADP+ <=> 2-Oxoglutarate + CO2 + NADPH + H+ (R00267, EC 1.1.1.42). Catalysed by isocitrate dehydrogenase: KUV46_08645.
Step 10: Isocitrate => cis-Aconitate. Isocitrate <=> cis-Aconitate + H2O (R01900, EC 4.2.1.3). Catalysed by aconitate hydratase: acnA (KUV46_03835).
Step 11: cis-Aconitate => Citrate. Citrate <=> cis-Aconitate + H2O (R01325, EC 4.2.1.3). Catalysed by aconitate hydratase: acnA.
Step 12: Citrate => (3S)-Citryl-CoA. Reaction R01322. No gene is listed for this step.
Step 13: (3S)-Citryl-CoA => Oxaloacetate + Acetyl-CoA. Reaction R00354. No gene is listed for this step.

[Further reactions]
- Acetyl-CoA => Malonyl-CoA. ATP + Acetyl-CoA + HCO3- <=> ADP + Orthophosphate + Malonyl-CoA (R00742, EC 6.4.1.2). Catalysed by acetyl-CoA carboxylase, biotin carboxylase subunit: accC (KUV46_14430); acetyl-CoA carboxylase carboxyl transferase subunit alpha: KUV46_04575; acetyl-CoA carboxylase carboxyl transferase subunit beta: KUV46_06335; acetyl-CoA carboxylase biotin carboxyl carrier protein: accB (KUV46_14425).
- (S)-Methylmalonyl-CoA => (R)-Methylmalonyl-CoA. (R)-Methylmalonyl-CoA <=> (S)-Methylmalonyl-CoA (R02765, EC 5.1.99.1). Catalysed by methylmalonyl-CoA/ethylmalonyl-CoA epimerase: mce (KUV46_13635).
- (R)-Methylmalonyl-CoA <=> Succinyl-CoA (R00833, EC 5.4.99.2). Catalysed by methylmalonyl-CoA mutase: scpA (KUV46_11670), KUV46_11680.
- L-Malyl-CoA <=> Acetyl-CoA + Glyoxylate (R00473, EC 4.1.3.24). Catalysed by malyl-CoA/(S)-citramalyl-CoA lyase: KUV46_04605.
- Propanoyl-CoA => L-erythro-3-Methylmalyl-CoA. Propanoyl-CoA + Glyoxylate <=> L-erythro-3-Methylmalyl-CoA (R00934, EC 4.1.3.24). Catalysed by malyl-CoA/(S)-citramalyl-CoA lyase: KUV46_04605.
- L-erythro-3-Methylmalyl-CoA => 2-Methylfumaryl-CoA. L-erythro-3-Methylmalyl-CoA <=> 2-Methylfumaryl-CoA + H2O (R05076, EC 4.2.1.148). Catalysed by 2-methylfumaryl-CoA hydratase: KUV46_05985.
- (3S)-Citramalyl-CoA <=> Acetyl-CoA + Pyruvate (R00237, EC 4.1.3.25). Catalysed by malyl-CoA/(S)-citramalyl-CoA lyase: KUV46_04605.
- Acetoacetyl-CoA => Acetyl-CoA. 2 Acetyl-CoA <=> CoA + Acetoacetyl-CoA (R00238, EC 2.3.1.9). Catalysed by acetyl-CoA C-acetyltransferase: KUV46_00005, KUV46_01325, KUV46_02050, KUV46_03015, KUV46_04245, KUV46_08800, KUV46_12260.
- Formate + Tetrahydrofolate => 10-Formyltetrahydrofolate. Tetrahydrofolate + Formate + ATP <=> ADP + Orthophosphate + 10-Formyltetrahydrofolate (R00943, EC 6.3.4.3). Catalysed by formate--tetrahydrofolate ligase: KUV46_04035.
- 10-Formyltetrahydrofolate => 5,10-Methenyltetrahydrofolate. 5,10-Methenyltetrahydrofolate + H2O <=> 10-Formyltetrahydrofolate + H+ (R01655, EC 3.5.4.9). Catalysed by methylenetetrahydrofolate dehydrogenase (NADP+) / methenyltetrahydrofolate cyclohydrolase: folD (KUV46_01390).
- 5,10-Methenyltetrahydrofolate => 5,10-Methylenetetrahydrofolate. 5,10-Methylenetetrahydrofolate + NADP+ <=> 5,10-Methenyltetrahydrofolate + NADPH (R01220, EC 1.5.1.5). Catalysed by methylenetetrahydrofolate dehydrogenase (NADP+) / methenyltetrahydrofolate cyclohydrolase: folD.
- 5,10-Methylenetetrahydrofolate => 5-Methyltetrahydrofolate. 5-Methyltetrahydrofolate + NAD+ <=> 5,10-Methylenetetrahydrofolate + NADH + H+ (R07168, EC 1.5.1.54). Catalysed by methylenetetrahydrofolate reductase (NADH): metF (KUV46_03475).
- Acetate => Acetyl-CoA. ATP + Acetate + CoA <=> AMP + Diphosphate + Acetyl-CoA (R00235, EC 6.2.1.1). Catalysed by acetyl-CoA synthetase: acs (KUV46_15410).
